(3S)-linalool biosynthesis

Organism: Arabidopsis lyrata
Source: AlyrataCyc enzyme list, placed on PMN pathways by enzyme name (computationally predicted pathway/genome database)

Reaction steps:
1. prenyl diphosphate + 3-methylbut-3-en-1-yl diphosphate => geranyl diphosphate + diphosphate (EC 2.5.1.1; GPPSYN-RXN)
   enzyme: geranyl diphosphate synthase, encoded by AL7G46450, AL7G10320, AL7G37540, AL3G51970, AL3G52010, AL3G52000, AL5G18210, AL3G33860, AL3G26880, AL4G30620, AL1G56880, AL4G13820, AL8G11080, AL7G14190
2. geranyl diphosphate + H2O => (3S)-linalool + diphosphate (EC 4.2.3.25; 4.2.3.25-RXN)
   enzyme: (3S)-linalool synthase, encoded by AL2G14500

Genes (15): AL7G46450, AL7G10320, AL7G37540, AL3G51970, AL3G52010, AL3G52000, AL5G18210, AL3G33860, AL3G26880, AL4G30620, AL1G56880, AL4G13820, AL8G11080, AL7G14190, AL2G14500

Identifier: PWY-7141
Synonyms: (S)-linalool biosynthesis; S-(+)-linalool biosynthesis
Pathway class: Aroma Compound Biosynthesis; Linalool Biosynthesis
Linked pathways: prenyl diphosphate -> mevalonate pathway I
Expected taxonomic range: Eukaryota
Expected taxonomic range: Eukaryota
References: PMID 15031409, 17440821, 15668008, 21488169, 11848932, 7864636, 20675444

Summary (from the reference record of this pathway):
General Background Linalool (3,7-dimethyl-1,6-octadien-3-ol), also spelt linaloöl) is an acyclic monoterpene alcohol with a pleasant fragrance associated with a diverse array of plants [PMID 7522061]. It is found in lavender, bergamot, jasmine, basil, rosemary, sage, star-anise, cinnamon, clove, nutmeg, coriander, cardamom, ginger, black pepper and mandarin, and is one of the three terpene compounds principally responsible for Muscat aroma. Linalool is a primary compound in floral scent research. Both enantiomeric forms, (3R)-linalool and (3S)-linalool, occur in nature. Linalool is involved as an attractant in plant interactions with pollinators, herbivores and parasitoids. It has also been shown to be induced by artificial wounding and by jasmonic acid [PMID 17440821]. The de novo synthesis of linalool has been demonstrated in floral tissues [PMID 17440821], barks and roots. Junipers, dicots and monocots emit linalool along with other monoterpenoids. Even though fungi typically do not produce monoterpenes, the de novo synthesis of linalool was demonstrate in some fungi, including the wine yeast strain, Saccharomyces cerevisiae M522, in the absence of grape derived precursors [PMID 15668008]. Recently, it has been demonstrated that linalool is a potent precursor for an advanced biofuel. It can be chemically converted to 1-methyl-cyclopent-2-enol and isobutylene. Dehydration of the alcohol gives rise to methylcyclopentadiene dimers which can be converted into a high density fuel [PMID 21488169]. About this Pathway This pathway naturally occurs in the plant Clarkia breweri, which produces a variety of terpenoids, with (3S)-linalool being a predominant one. GPP synthase (GPPS) catalyzes the synthesis of the C10 monoterpene geranyl diphosphate (GPP) from the C5 compounds isopentenyl diphosphate and dimethylallyl diphosphate [PMID 11848932]. A cDNA encoding the small subunit of the enzyme was isolated from Clarkia breweri and shown to have 45% amino acid sequence identity to the Mentha x piperita GPPS small subunit (GPPS.SSU) [PMID 15031409]. When the Clarkia breweri small subunit was coexpressed with the large subunit of GPPS from Mentha x piperita, it demonstrated geranyl diphosphate synthase activity in vitro [PMID 15031409]. The gene encoding the large subunit of the enzyme has not yet been isolated from Clarkia breweri. (3S)-linalool is produced in a single step from geranylpyrophosphate (GPP) by the monomeric enzyme EC 4.2.3.25, S-linalool synthase (LIS) [PMID 7864636]. LIS activity is detected only in floral tissues of the plant. The pathway was engineered in Saccharomyces cerevisiae to promote the production of (3S)-linalool for commercial purposes. The HMG genes were mutated in Saccharomyces cerevisiae to increase flux through the mevalonate pathway, giving rise to a higher yield of the precursor geranyl diphosphate. The Clarkia breweri Lis gene was simultaneously introduced to produce (S)-linalool synthase which led to enhanced synthesis of (3S)-linalool in yeast [PMID 20675444].
